Organism: Spirodela polyrhiza
Source: MapMan bin assignment (PLAZA 5.0)

Genes assigned to this bin (1):
- Spipo25G0006600

MapMan bin: Coenzyme metabolism > molybdenum cofactor biosynthesis > molybdopterin biosynthesis > sulphurylase (CNX5)
Identifier: 7.1.2.1
Parent bin: Coenzyme metabolism > molybdenum cofactor biosynthesis > molybdopterin biosynthesis
